TRNA-queuosine biosynthesis in Peteryoungia ipomoeae

Class: tRNA modification. Proteins placed by automatic annotation (unreviewed entries).

Member: preQ1 synthase (EC 1.7.1.13). Genes: queF (FAA97_14805, A0A4S8P123)
  7-aminomethyl-7-carbaguanine + 2 NADP(+) = 7-cyano-7-carbaguanine + 2 NADPH + 3 H(+) [RHEA:13409]
Member: tRNA-guanosine(34) preQ1 transglycosylase (EC 2.4.2.29). Genes: tgt (FAA97_03010, A0A4S8P4Y6)
  7-aminomethyl-7-carbaguanine + guanosine(34) in tRNA = 7-aminomethyl-7-carbaguanosine(34) in tRNA + guanine [RHEA:24104]
Member: S-adenosylmethionine:tRNA ribosyltransferase-isomerase (EC 2.4.99.17). Genes: queA (FAA97_03005, A0A4S8PAZ4)
  7-aminomethyl-7-carbaguanosine(34) in tRNA + S-adenosyl-L-methionine = epoxyqueuosine(34) in tRNA + adenine + L-methionine + 2 H(+) [RHEA:32155]
